Organism: Photobacterium aquae. Proteins placed by automatic annotation (unreviewed entries).

Sub-pathway: 2-hydroxy-3-oxobutyl phosphate from D-ribulose 5-phosphate
Step 1 of 1: 3,4-dihydroxy-2-butanone-4-phosphate synthase (EC 4.1.99.12). Genes: ribB (ABT56_19575, A0A0J1GUC4), ribB (ABT56_10585, A0A0J1H2H6)
  D-ribulose 5-phosphate = (2S)-2-hydroxy-3-oxobutyl phosphate + formate + H(+) [RHEA:18457]

Sub-pathway: 5-amino-6-(D-ribitylamino)uracil from GTP
Step 1 of 4: GTP cyclohydrolase II (EC 3.5.4.25). Genes: ribA (ABT56_15665, A0A0J1GX71), ribA (ABT56_06095, A0A0J1H5Q5)
  GTP + 4 H2O = 2,5-diamino-6-hydroxy-4-(5-phosphoribosylamino)-pyrimidine + formate + 2 phosphate + 3 H(+) [RHEA:23704]
Step 2 of 4: diaminohydroxyphosphoribosylaminopyrimidine deaminase (EC 3.5.4.26); 5-amino-6-(5-phosphoribosylamino)uracil reductase (EC 1.1.1.193). Genes: ribD (ABT56_10595, A0A0J1H2H5)
  2,5-diamino-6-hydroxy-4-(5-phosphoribosylamino)-pyrimidine + H2O + H(+) = 5-amino-6-(5-phospho-D-ribosylamino)uracil + NH4(+) [RHEA:21868]
  5-amino-6-(5-phospho-D-ribitylamino)uracil + NADP(+) = 5-amino-6-(5-phospho-D-ribosylamino)uracil + NADPH + H(+) [RHEA:17845]

Sub-pathway: riboflavin from 2-hydroxy-3-oxobutyl phosphate and 5-amino-6-(D-ribitylamino)uracil
Step 1 of 2: 6,7-dimethyl-8-ribityllumazine synthase (EC 2.5.1.78). Genes: ribH (ABT56_10580, A0A0J1H2C4)
  (2S)-2-hydroxy-3-oxobutyl phosphate + 5-amino-6-(D-ribitylamino)uracil = 6,7-dimethyl-8-(1-D-ribityl)lumazine + phosphate + 2 H2O + H(+) [RHEA:26152]

Pathway: riboflavin biosynthesis (cofactor biosynthesis) in Photobacterium aquae.
